EMBL GEMs Alicyclobacillus macrosporangiidus CPP55: Membrane bioenergetics
Organism: Alicyclobacillus macrosporangiidus CPP55
4 reactions and 8 genes.
The model file names no subsystems; reactions are grouped by the subsystem or pathway that their identifiers have in BiGG, VMH, KEGG or MetaCyc, so a group may be only a fragment of its pathway.

- FMN + H+ + NADPH → NADP+ + Flavin mononucleotide reduced in the cytosol. FMN reductase  NADPH dependent, no gene assigned.
- 2 H+ [cytosol] + 0.5 O2 [cytosol] + Menaquinol 7 [cytosol] → H2O [cytosol] + 2 H+ [extracellular space] + Menaquinone 7 [cytosol]. Menaquinol oxidase  71 protons, encoded by WP_029422900.1 and WP_029422901.1.
- H+ + NADH + Menaquinone 7 → NAD+ + Menaquinol 7 in the cytosol. NADH dehydrogenase  Menaquinone 7  no proton, encoded by WP_029423240.1 or WP_035462067.1.
- 4 H+ [cytosol] + 0.5 O2 [cytosol] + Menaquinol 7 [cytosol] → H2O [cytosol] + 4 H+ [extracellular space] + Menaquinone 7 [cytosol]. Menauinol oxidase  72 protons, encoded by WP_029422908.1 and WP_051663074.1 and WP_051663366.1 and WP_081841502.1.

Genes: WP_029422900.1, WP_029422901.1, WP_029422908.1, WP_051663074.1, WP_051663366.1, WP_081841502.1, WP_029423240.1, WP_035462067.1